A KEGG organism pathway
Organism: Aedoeadaptatus ivorii (Prokaryotes > Bacteria > other Bacillota > Aedoeadaptatus)
Projected from a reference pathway through KEGG orthologs, so not all of it need apply to this organism.

[Reaction sequence 1]
(1) L-Aspartate => 4-Phospho-L-aspartate. ATP + L-Aspartate <=> ADP + 4-Phospho-L-aspartate (R00480, EC 2.7.2.4). Catalysed by aspartate kinase: thrA (NCTC13079_00608).
(2) 4-Phospho-L-aspartate => L-Aspartate 4-semialdehyde. L-Aspartate 4-semialdehyde + Orthophosphate + NADP+ <=> 4-Phospho-L-aspartate + NADPH + H+ (R02291, EC 1.2.1.11). Catalysed by aspartate-semialdehyde dehydrogenase: asd (NCTC13079_00088).
(3) L-Aspartate 4-semialdehyde <=> L-Homoserine. L-Homoserine + NAD+ <=> L-Aspartate 4-semialdehyde + NADH + H+ (R01773, EC 1.1.1.3). Catalysed by homoserine dehydrogenase: hom (NCTC13079_00089). Alternatively: L-Homoserine + NADP+ <=> L-Aspartate 4-semialdehyde + NADPH + H+ (R01775, EC 1.1.1.3). Catalysed by homoserine dehydrogenase: hom.
(4) L-Homoserine => O-Phospho-L-homoserine. ATP + L-Homoserine <=> ADP + O-Phospho-L-homoserine (R01771, EC 2.7.1.39). Catalysed by homoserine kinase: thrB (NCTC13079_00564).
(5) O-Phospho-L-homoserine => L-Threonine. O-Phospho-L-homoserine + H2O <=> L-Threonine + Orthophosphate (R01466, EC 4.2.3.1). Catalysed by threonine synthase: thrC (NCTC13079_00563).

[Reaction sequence 2 (genes listed for only part of it)]
(1) 3-Phospho-D-glycerate <=> 3-Phosphonooxypyruvate. 3-Phospho-D-glycerate + NAD+ <=> 3-Phosphonooxypyruvate + NADH + H+ (R01513, EC 1.1.1.95). Catalysed by D-3-phosphoglycerate dehydrogenase / 2-oxoglutarate reductase: serA (NCTC13079_00269).
(2) 3-Phosphonooxypyruvate <=> O-Phospho-L-serine. O-Phospho-L-serine + 2-Oxoglutarate <=> 3-Phosphonooxypyruvate + L-Glutamate (R04173, EC 2.6.1.52). Catalysed by phosphoserine aminotransferase: serC (NCTC13079_00268).
(3) O-Phospho-L-serine => L-Serine. Reaction R00582. No gene is listed for this step.

[Further reactions]
* Glycine <=> L-Serine. 5,10-Methylenetetrahydrofolate + Glycine + H2O <=> Tetrahydrofolate + L-Serine (R00945, EC 2.1.2.1). Catalysed by glycine hydroxymethyltransferase: glyA (NCTC13079_00711).
* L-Serine => Pyruvate. L-Serine <=> Pyruvate + Ammonia (R00220, EC 4.3.1.17). Catalysed by L-serine dehydratase: sdhA (NCTC13079_01463), sdhB (NCTC13079_01464).
* L-Threonine <=> Glycine. L-Threonine <=> Glycine + Acetaldehyde (R00751, EC 4.1.2.48). Catalysed by threonine aldolase: ltaE (NCTC13079_01471).
* Glycine <=> L-Allothreonine. L-Allothreonine <=> Glycine + Acetaldehyde (R06171, EC 4.1.2.48). Catalysed by threonine aldolase: ltaE.
* 2-Phospho-D-glycerate <=> 3-Phospho-D-glycerate (R01518, EC 5.4.2.12). Catalysed by 2,3-bisphosphoglycerate-independent phosphoglycerate mutase: gpmI (NCTC13079_00407).

Name of this pathway: Glycine, serine and threonine metabolism - Aedoeadaptatus ivorii
KEGG pathway piv00260
Class: Metabolism > Amino acid metabolism

[Modules complete in this genome]
* Threonine biosynthesis, aspartate => homoserine => threonine (M00018)
